MapMan bin: Coenzyme metabolism > NAD/NADP biosynthesis > nicotinamide/nicotinate mononucleotide adenylyltransferase
Species: Avicennia marina
Database: MapMan bin assignment (PLAZA 5.0)
Identifier: 7.9.3
Parent bin: Coenzyme metabolism > NAD/NADP biosynthesis

Genes assigned to this bin (1):
- MSTRG.27026
